Pathway: Novobiocin biosynthesis - Streptomyces albidoflavus
KEGG pathway salb00401
Organism: Streptomyces albidoflavus (Prokaryotes > Bacteria > Actinomycetota > Streptomyces)
Genes are placed on KEGG's reference pathway by orthology. The organism may not use every step.
Class: Metabolism > Biosynthesis of other secondary metabolites

Reactions
* L-Tyrosine <=> 3-(4-Hydroxyphenyl)pyruvate. L-Tyrosine + 2-Oxoglutarate <=> 3-(4-Hydroxyphenyl)pyruvate + L-Glutamate (R00734, EC 2.6.1.1, 2.6.1.9). Catalysed by aspartate aminotransferase: XNR_3703; histidinol-phosphate aminotransferase: XNR_2937, XNR_4825, XNR_4967.
* Prephenate => 3-(4-Hydroxyphenyl)pyruvate. Prephenate + NAD+ <=> 3-(4-Hydroxyphenyl)pyruvate + CO2 + NADH + H+ (R01728, EC 1.3.1.12). Catalysed by prephenate dehydrogenase: XNR_5061.
